Organism: Thermodesulfobium narugense DSM 14796. Proteins placed by automatic annotation (unreviewed entries).

Sub-pathway: lipid IV(A) from (3R)-3-hydroxytetradecanoyl-[acyl-carrier-protein] and UDP-N-acetyl-alpha-D-glucosamine
Step 2 of 6: UDP-3-O-acyl-N-acetylglucosamine deacetylase (EC 3.5.1.108). Genes: Thena_0059 (M1E4Q6)
  a UDP-3-O-[(3R)-3-hydroxyacyl]-N-acetyl-alpha-D-glucosamine + H2O = a UDP-3-O-[(3R)-3-hydroxyacyl]-alpha-D-glucosamine + acetate [RHEA:67816]
Step 6 of 6: tetraacyldisaccharide 4'-kinase (EC 2.7.1.130). Genes: lpxK (Thena_1395, M1E8K8)
  a lipid A disaccharide + ATP = a lipid IVA + ADP + H(+) [RHEA:67840]

Pathway: lipid IV(A) biosynthesis (glycolipid biosynthesis) in Thermodesulfobium narugense DSM 14796.
